Organism: Cucumis sativus
Source: MapMan bin assignment (MapMan store resource 536)

Genes assigned to this bin (2):
- csav3_1g013120
- csav3_1g035860

MapMan bin: RNA biosynthesis > DNA-dependent RNA polymerase complexes > RNA polymerase I complex > subunit NRPA11
Identifier: 15.1.1.7
Parent bin: RNA biosynthesis > DNA-dependent RNA polymerase complexes > RNA polymerase I complex
